Fluorobenzoate degradation - Pseudomonas defluvii
KEGG pathway pdeu00364
Organism: Pseudomonas defluvii (Prokaryotes > Bacteria > other Gammaproteobacteria > Pseudomonas)
Projected from a reference pathway through KEGG orthologs, so not all of it need apply to this organism.
Only part of this genome's gene assignments is listed here.
Class: Metabolism > Xenobiotics biodegradation and metabolism

[Reactions]
2-Fluorobenzoate => 2-Fluorocyclohexadiene-cis,cis-1,2-diol-1-carboxylate. 2-Fluorobenzoate + NADH + H+ + Oxygen <=> 2-Fluorocyclohexadiene-cis,cis-1,2-diol-1-carboxylate + NAD+ (R08100, EC 1.14.12.10). Catalysed by benzoate/toluate 1,2-dioxygenase subunit alpha: benA (QEP73_04850); benzoate/toluate 1,2-dioxygenase subunit beta: benB (QEP73_04845); benzoate/toluate 1,2-dioxygenase reductase component: benC (QEP73_04840).
2-Fluorobenzoate => 6-Fluorocyclohexadiene-cis,cis-1,2-diol-1-carboxylate. 2-Fluorobenzoate + NADH + H+ + Oxygen <=> 6-Fluorocyclohexadiene-cis,cis-1,2-diol-1-carboxylate + NAD+ (R08101, EC 1.14.12.10). Catalysed by benzoate/toluate 1,2-dioxygenase subunit alpha: benA; benzoate/toluate 1,2-dioxygenase subunit beta: benB; benzoate/toluate 1,2-dioxygenase reductase component: benC.
3-Fluorocatechol => 2-Fluoro-cis,cis-muconate. 3-Fluorocatechol + Oxygen <=> 2-Fluoro-cis,cis-muconate (R08114, EC 1.13.11.1). Catalysed by catechol 1,2-dioxygenase: catA (QEP73_04820), catA (QEP73_17360).
4-Fluorocatechol => 3-Fluoro-cis,cis-muconate. 4-Fluorocatechol + Oxygen <=> 3-Fluoro-cis,cis-muconate (R08115, EC 1.13.11.1). Catalysed by catechol 1,2-dioxygenase: catA.
3-Fluoro-cis,cis-muconate <=> 4-Fluoromuconolactone (R08116, EC 5.5.1.1). Catalysed by muconate cycloisomerase: QEP73_17385.
3-Fluorobenzoate => 3-Fluorocyclohexadiene-cis,cis-1,2-diol-1-carboxylate. 3-Fluorobenzoate + NADH + Oxygen + H+ <=> 3-Fluorocyclohexadiene-cis,cis-1,2-diol-1-carboxylate + NAD+ (R08108, EC 1.14.12.10). Catalysed by benzoate/toluate 1,2-dioxygenase subunit alpha: benA; benzoate/toluate 1,2-dioxygenase subunit beta: benB; benzoate/toluate 1,2-dioxygenase reductase component: benC.
3-Fluorocyclohexadiene-cis,cis-1,2-diol-1-carboxylate => 3-Fluorocatechol. 3-Fluorocyclohexadiene-cis,cis-1,2-diol-1-carboxylate + NAD+ <=> 3-Fluorocatechol + NADH + CO2 + H+ (R08111, EC 1.3.1.25). Catalysed by dihydroxycyclohexadiene carboxylate dehydrogenase: QEP73_04835.
3-Fluorobenzoate => 5-Fluorocyclohexadiene-cis,cis-1,2-diol-1-carboxylate. 3-Fluorobenzoate + NADH + H+ + Oxygen <=> 5-Fluorocyclohexadiene-cis,cis-1,2-diol-1-carboxylate + NAD+ (R08109, EC 1.14.12.10). Catalysed by benzoate/toluate 1,2-dioxygenase subunit alpha: benA; benzoate/toluate 1,2-dioxygenase subunit beta: benB; benzoate/toluate 1,2-dioxygenase reductase component: benC.
5-Fluorocyclohexadiene-cis,cis-1,2-diol-1-carboxylate => 4-Fluorocatechol. 5-Fluorocyclohexadiene-cis,cis-1,2-diol-1-carboxylate + NAD+ <=> 4-Fluorocatechol + NADH + CO2 + H+ (R08112, EC 1.3.1.25). Catalysed by dihydroxycyclohexadiene carboxylate dehydrogenase: QEP73_04835.
4-Fluorobenzoate => 4-Fluorocyclohexadiene-cis,cis-1,2-diol-1-carboxylate. 4-Fluorobenzoate + NADH + H+ + Oxygen <=> 4-Fluorocyclohexadiene-cis,cis-1,2-diol-1-carboxylate + NAD+ (R08110, EC 1.14.12.10). Catalysed by benzoate/toluate 1,2-dioxygenase subunit alpha: benA; benzoate/toluate 1,2-dioxygenase subunit beta: benB; benzoate/toluate 1,2-dioxygenase reductase component: benC.
4-Fluorocyclohexadiene-cis,cis-1,2-diol-1-carboxylate => 4-Fluorocatechol. 4-Fluorocyclohexadiene-cis,cis-1,2-diol-1-carboxylate + NAD+ <=> 4-Fluorocatechol + NADH + CO2 + H+ (R08113, EC 1.3.1.25). Catalysed by dihydroxycyclohexadiene carboxylate dehydrogenase: QEP73_04835.
